# External stimuli response > pathogen > defense mechanisms > systemic acquired resistance (SAR) > regulatory protein (NPR1)

Organism: Panicum hallii
Source: MapMan bin assignment (PLAZA 5.0)

Genes assigned to this bin (1):
- Pahal.5G508000

Identifier: 26.9.3.1.1
Parent bin: External stimuli response > pathogen > defense mechanisms > systemic acquired resistance (SAR)
